Folate biosynthesis - Ralstonia pseudosolanacearum GMI1000
KEGG pathway rso00790
Organism: Ralstonia pseudosolanacearum GMI1000 (Prokaryotes > Bacteria > Betaproteobacteria > Ralstonia)
Derived from the reference map by orthology, which does not show that the pathway is active here.
Class: Metabolism > Metabolism of cofactors and vitamins

[Tetrahydrofolate biosynthesis, GTP => THF (module M00126, complete in this genome)]
1) GTP => Formamidopyrimidine nucleoside triphosphate. GTP + H2O <=> Formamidopyrimidine nucleoside triphosphate (R00428, EC 3.5.4.16). Catalysed by GTP cyclohydrolase IA: folE (RSc1387); GTP cyclohydrolase IB: RSc2220.
2) Formamidopyrimidine nucleoside triphosphate => 2,5-Diaminopyrimidine nucleoside triphosphate. Formamidopyrimidine nucleoside triphosphate + H2O <=> 2,5-Diaminopyrimidine nucleoside triphosphate + Formate (R05046, EC 3.5.4.16). Catalysed by GTP cyclohydrolase IA: folE; GTP cyclohydrolase IB: RSc2220.
3) 2,5-Diaminopyrimidine nucleoside triphosphate <=> 2,5-Diamino-6-(5'-triphosphoryl-3',4'-trihydroxy-2'-oxopentyl)-amino-4-oxopyrimidine (R05048, EC 3.5.4.16). Catalysed by GTP cyclohydrolase IA: folE; GTP cyclohydrolase IB: RSc2220.
4) 2,5-Diamino-6-(5'-triphosphoryl-3',4'-trihydroxy-2'-oxopentyl)-amino-4-oxopyrimidine => 7,8-Dihydroneopterin 3'-triphosphate. 7,8-Dihydroneopterin 3'-triphosphate + H2O <=> 2,5-Diamino-6-(5'-triphosphoryl-3',4'-trihydroxy-2'-oxopentyl)-amino-4-oxopyrimidine (R04639, EC 3.5.4.16). Catalysed by GTP cyclohydrolase IA: folE; GTP cyclohydrolase IB: RSc2220.
5) 7,8-Dihydroneopterin 3'-triphosphate => Dihydroneopterin phosphate. 7,8-Dihydroneopterin 3'-triphosphate + H2O <=> Dihydroneopterin phosphate + Diphosphate (R04638, EC 3.6.1.67). Catalysed by dihydroneopterin triphosphate diphosphatase: ntpA (RSc0468).
6) Dihydroneopterin phosphate => 7,8-Dihydroneopterin. Reaction R04621. No gene is listed for this step.
  Alternative to steps 5-6: 7,8-Dihydroneopterin 3'-triphosphate => 7,8-Dihydroneopterin. 7,8-Dihydroneopterin 3'-triphosphate + 3 H2O <=> 7,8-Dihydroneopterin + 3 Orthophosphate (R04620, EC 3.1.3.1). Catalysed by alkaline phosphatase: RSc0097, RSc0098.
7) 7,8-Dihydroneopterin => 6-(Hydroxymethyl)-7,8-dihydropterin. 7,8-Dihydroneopterin <=> Glycolaldehyde + 6-(Hydroxymethyl)-7,8-dihydropterin (R03504, EC 4.1.2.25). Catalysed by 7,8-dihydroneopterin aldolase/epimerase/oxygenase: folB2 (RSc1105), hypothetical dihydroneopterin aldolase (RSc0157), folB1 (RSp0050).
8) 6-(Hydroxymethyl)-7,8-dihydropterin => 6-Hydroxymethyl-7,8-dihydropterin diphosphate. ATP + 6-(Hydroxymethyl)-7,8-dihydropterin <=> AMP + 6-Hydroxymethyl-7,8-dihydropterin diphosphate (R03503, EC 2.7.6.3). Catalysed by 2-amino-4-hydroxy-6-hydroxymethyldihydropteridine diphosphokinase: folK (RSc2628).
9) From the product of step 7: 6-(Hydroxymethyl)-7,8-dihydropterin => Dihydropteroate. 6-(Hydroxymethyl)-7,8-dihydropterin + 4-Aminobenzoate <=> Dihydropteroate + H2O (R03066, EC 2.5.1.15). Catalysed by dihydropteroate synthase: folP (RSc1527).
10) From the product of step 8: 6-Hydroxymethyl-7,8-dihydropterin diphosphate => Dihydropteroate. 6-Hydroxymethyl-7,8-dihydropterin diphosphate + 4-Aminobenzoate <=> Diphosphate + Dihydropteroate (R03067, EC 2.5.1.15). Catalysed by dihydropteroate synthase: folP.
11) Dihydropteroate => Dihydrofolate. ATP + Dihydropteroate + L-Glutamate <=> ADP + Orthophosphate + Dihydrofolate (R02237, EC 6.3.2.12, 6.3.2.17). Catalysed by dihydrofolate synthase / folylpolyglutamate synthase: folC (RSc1979).
12) Dihydrofolate <=> Tetrahydrofolate. Tetrahydrofolate + NAD+ <=> Dihydrofolate + NADH + H+ (R00936, EC 1.5.1.3). Catalysed by dihydrofolate reductase: folA (RSc0946). Alternatively: Tetrahydrofolate + NADP+ <=> Dihydrofolate + NADPH + H+ (R00939, EC 1.5.1.3). Catalysed by dihydrofolate reductase: folA.

[PreQ1 biosynthesis, GTP => 7-Aminomethyl-7-deazaguanine (module M00988, complete in this genome)]
1) GTP => Formamidopyrimidine nucleoside triphosphate. Reaction R00428 (folE, RSc2220), as in step 1 of module M00126.
2) Formamidopyrimidine nucleoside triphosphate => 2,5-Diaminopyrimidine nucleoside triphosphate. Reaction R05046 (folE, RSc2220), as in step 2 of module M00126.
3) 2,5-Diaminopyrimidine nucleoside triphosphate => 2,5-Diamino-6-(5'-triphosphoryl-3',4'-trihydroxy-2'-oxopentyl)-amino-4-oxopyrimidine. Reaction R05048 (folE, RSc2220), as in step 3 of module M00126.
4) 2,5-Diamino-6-(5'-triphosphoryl-3',4'-trihydroxy-2'-oxopentyl)-amino-4-oxopyrimidine => 7,8-Dihydroneopterin 3'-triphosphate. Reaction R04639 (folE, RSc2220), as in step 4 of module M00126.
5) 7,8-Dihydroneopterin 3'-triphosphate => 6-Carboxy-5,6,7,8-tetrahydropterin. 7,8-Dihydroneopterin 3'-triphosphate + H2O <=> 6-Carboxy-5,6,7,8-tetrahydropterin + Acetaldehyde + Triphosphate (R09959, EC 4.1.2.50). Catalysed by 6-pyruvoyltetrahydropterin/6-carboxytetrahydropterin synthase: RSc1450.
6) 6-Carboxy-5,6,7,8-tetrahydropterin => 7-Carboxy-7-carbaguanine. 6-Carboxy-5,6,7,8-tetrahydropterin <=> 7-Carboxy-7-carbaguanine + Ammonia (R10002, EC 4.3.99.3). Catalysed by 7-carboxy-7-deazaguanine synthase: RSc1449.
7) 7-Carboxy-7-carbaguanine => 7-Cyano-7-carbaguanine. 2 ATP + Ammonia + 7-Carboxy-7-carbaguanine <=> 2 AMP + 2 Diphosphate + 7-Cyano-7-carbaguanine (R09978, EC 6.3.4.20). Catalysed by 7-cyano-7-deazaguanine synthase: RSc0738.
8) 7-Cyano-7-carbaguanine => 7-Aminomethyl-7-carbaguanine. 7-Aminomethyl-7-carbaguanine + 2 NADP+ <=> 7-Cyano-7-carbaguanine + 2 NADPH + 2 H+ (R07605, EC 1.7.1.13). Catalysed by 7-cyano-7-deazaguanine reductase: RSc0448.

[Molybdenum cofactor biosynthesis, GTP => molybdenum cofactor (module M00880, complete in this genome)]
1) GTP => (8S)-3',8-Cyclo-7,8-dihydroguanosine 5'-triphosphate. GTP + S-Adenosyl-L-methionine + Reduced acceptor <=> (8S)-3',8-Cyclo-7,8-dihydroguanosine 5'-triphosphate + 5'-Deoxyadenosine + L-Methionine + Acceptor (R09394, EC 4.1.99.22). Catalysed by GTP 3',8-cyclase: moaA (RSc1039).
2) (8S)-3',8-Cyclo-7,8-dihydroguanosine 5'-triphosphate => Precursor Z. (8S)-3',8-Cyclo-7,8-dihydroguanosine 5'-triphosphate + H2O <=> Precursor Z + Diphosphate (R11372, EC 4.6.1.17). Catalysed by cyclic pyranopterin monophosphate synthase: moaC (RSc0560).
3) Precursor Z => Molybdopterin. Precursor Z + 2 Thiocarboxy-[sulfur-carrier protein] <=> Molybdopterin + 2 Sulfur-carrier protein (R09395, EC 2.8.1.12). Catalysed by molybdopterin synthase catalytic subunit: moaE (RSc1332).
4) Molybdopterin => Adenylated molybdopterin. ATP + Molybdopterin <=> Diphosphate + Adenylated molybdopterin (R09726, EC 2.7.7.75). Catalysed by molybdopterin adenylyltransferase: mog (RSc0943).
5) Adenylated molybdopterin => Molybdoenzyme molybdenum cofactor. Adenylated molybdopterin + Molybdate <=> Molybdoenzyme molybdenum cofactor + AMP + H2O (R09735, EC 2.10.1.1). Catalysed by molybdopterin molybdotransferase: moeA2 (RSc1330), moeA1 (RSc1037).

[Further reactions]
  GTP => 2,5-Diamino-6-(5-phospho-D-ribosylamino)pyrimidin-4(3H)-one. GTP + 4 H2O <=> Formate + 2,5-Diamino-6-(5-phospho-D-ribosylamino)pyrimidin-4(3H)-one + 2 Orthophosphate (R00425, EC 3.5.4.25). Catalysed by 3,4-dihydroxy 2-butanone 4-phosphate synthase / GTP cyclohydrolase II: ribAB (RSc0713).
  7,8-Dihydroneopterin 3'-triphosphate => 6-Pyruvoyltetrahydropterin. 7,8-Dihydroneopterin 3'-triphosphate <=> 6-Pyruvoyltetrahydropterin + Triphosphate (R04286, EC 4.2.3.12). Catalysed by 6-pyruvoyltetrahydropterin/6-carboxytetrahydropterin synthase: RSc1450.
  7,8-Dihydroneopterin => 7,8-Dihydroxanthopterin. 7,8-Dihydroneopterin + Oxygen <=> 7,8-Dihydroxanthopterin + Formate + Glycolaldehyde (R11037, EC 1.13.11.81). Catalysed by 7,8-dihydroneopterin aldolase/epimerase/oxygenase: folB2, hypothetical dihydroneopterin aldolase, folB1.
  7,8-Dihydroneopterin <=> 7,8-Dihydromonapterin (R11073, EC 5.1.99.8). Catalysed by 7,8-dihydroneopterin aldolase/epimerase/oxygenase: folB2, hypothetical dihydroneopterin aldolase, folB1.
  Dihydrofolate <=> Folate. Dihydrofolate + NAD+ <=> Folate + NADH + H+ (R02235, EC 1.5.1.3). Catalysed by dihydrofolate reductase: folA.
  Folate => Tetrahydrofolate. Tetrahydrofolate + 2 NAD+ <=> Folate + 2 NADH + 2 H+ (R00937, EC 1.5.1.3). Catalysed by dihydrofolate reductase: folA.
  Tetrahydrofolate <=> THF-L-glutamate. ATP + Tetrahydrofolate + L-Glutamate <=> ADP + Orthophosphate + THF-L-glutamate (R00942, EC 6.3.2.17). Catalysed by dihydrofolate synthase / folylpolyglutamate synthase: folC.
  Folate => Tetrahydrofolate. Tetrahydrofolate + 2 NADP+ <=> Folate + 2 NADPH + 2 H+ (R00940, EC 1.5.1.3). Catalysed by dihydrofolate reductase: folA.
  Dihydrofolate <=> Folate. Dihydrofolate + NADP+ <=> Folate + NADPH + H+ (R02236, EC 1.5.1.3). Catalysed by dihydrofolate reductase: folA.
  Tetrahydrobiopterin => 4a-Hydroxytetrahydrobiopterin. L-Phenylalanine + Tetrahydrobiopterin + Oxygen <=> L-Tyrosine + 4a-Hydroxytetrahydrobiopterin (R07211, EC 1.14.16.1). Catalysed by phenylalanine-4-hydroxylase: phhA (RSc3355).
  4a-Hydroxytetrahydrobiopterin => Dihydrobiopterin. 4a-Hydroxytetrahydrobiopterin <=> Dihydrobiopterin + H2O (R04734, EC 4.2.1.96). Catalysed by 4a-hydroxytetrahydrobiopterin dehydratase: phhB (RSc3356).
  7,8-Dihydrobiopterin => Tetrahydrobiopterin. Tetrahydrobiopterin + NADP+ <=> 7,8-Dihydrobiopterin + NADPH + H+ (R11765, EC 1.5.1.3). Catalysed by dihydrofolate reductase: folA.
  Molybdoenzyme molybdenum cofactor => Guanylyl molybdenum cofactor. Molybdoenzyme molybdenum cofactor + GTP <=> Guanylyl molybdenum cofactor + Diphosphate (R11581, EC 2.7.7.77). Catalysed by molybdenum cofactor guanylyltransferase: mobA (RSc1038).
  Molybdoenzyme molybdenum cofactor => Cytidylyl molybdenum cofactor. Molybdoenzyme molybdenum cofactor + CTP <=> Cytidylyl molybdenum cofactor + Diphosphate (R11582, EC 2.7.7.76). Catalysed by molybdenum cofactor cytidylyltransferase: RSp0327.
  Chorismate => 4-Amino-4-deoxychorismate. Chorismate + L-Glutamine <=> 4-Amino-4-deoxychorismate + L-Glutamate (R01716, EC 2.6.1.85). Catalysed by para-aminobenzoate synthetase / 4-amino-4-deoxychorismate lyase: pabB (RSc2633).
  4-Amino-4-deoxychorismate => 4-Aminobenzoate. 4-Amino-4-deoxychorismate <=> 4-Aminobenzoate + Pyruvate (R05553, EC 4.1.3.38). Catalysed by para-aminobenzoate synthetase / 4-amino-4-deoxychorismate lyase: pabB.
  THF-polyglutamate <=> THF-polyglutamate. ATP + THF-polyglutamate(n) + L-Glutamate <=> ADP + Orthophosphate + THF-polyglutamate(n+1) (R04241, EC 6.3.2.17). Catalysed by dihydrofolate synthase / folylpolyglutamate synthase: folC.

[Modules complete in this genome]
  Tetrahydrofolate biosynthesis, GTP => THF (M00126)
  Molybdenum cofactor biosynthesis, GTP => molybdenum cofactor (M00880)
  PreQ1 biosynthesis, GTP => 7-Aminomethyl-7-deazaguanine (M00988)
